Organism: Medicago truncatula
Source: MapMan bin assignment (PLAZA 5.0)

Genes assigned to this bin (2):
- Medtr6g052000
- Medtr6g466500

MapMan bin: DNA damage response > base excision repair (BER) > DNA phosphatase (ZDP)
Identifier: 14.5.6
Parent bin: DNA damage response > base excision repair (BER)
